A KEGG organism pathway
Organism: Chitinimonas koreensis (Prokaryotes > Bacteria > Betaproteobacteria > Chitinimonas)
Genes are placed on KEGG's reference pathway by orthology. The organism may not use every step.

Reaction sequence 1:
1. D-Fructose 6-phosphate <=> D-Mannose 6-phosphate. D-Mannose 6-phosphate <=> D-Fructose 6-phosphate (R00772, EC 5.3.1.8). Catalysed by mannose-1-phosphate guanylyltransferase / mannose-6-phosphate isomerase: H9L41_14110.
2. D-Mannose 6-phosphate <=> D-Mannose 1-phosphate (R01818, EC 5.4.2.8). Catalysed by phosphomannomutase: H9L41_14185.
3. D-Mannose 1-phosphate => GDP-mannose. GTP + D-Mannose 1-phosphate <=> Diphosphate + GDP-mannose (R00885, EC 2.7.7.13). Catalysed by mannose-1-phosphate guanylyltransferase / mannose-6-phosphate isomerase: H9L41_14110.

Further reactions:
- D-Fructose => D-Fructose 6-phosphate. ATP + D-Fructose <=> ADP + D-Fructose 6-phosphate (R00760, EC 2.7.1.4). Catalysed by fructokinase: H9L41_02705.
- D-Fructose 6-phosphate => D-Fructose 1,6-bisphosphate. ATP + D-Fructose 6-phosphate <=> ADP + D-Fructose 1,6-bisphosphate (R00756, EC 2.7.1.11). Catalysed by ATP-dependent phosphofructokinase / diphosphate-dependent phosphofructokinase: H9L41_18870.
- D-Fructose 6-phosphate <=> D-Fructose 1,6-bisphosphate. Diphosphate + D-Fructose 6-phosphate <=> Orthophosphate + D-Fructose 1,6-bisphosphate (R00764, EC 2.7.1.90). Catalysed by ATP-dependent phosphofructokinase / diphosphate-dependent phosphofructokinase: H9L41_18870.
- D-Fructose 1,6-bisphosphate <=> D-Glyceraldehyde 3-phosphate. D-Fructose 1,6-bisphosphate <=> Glycerone phosphate + D-Glyceraldehyde 3-phosphate (R01068, EC 4.1.2.13). Catalysed by fructose-bisphosphate aldolase, class II: H9L41_23350.
- D-Glyceraldehyde 3-phosphate <=> Glycerone phosphate (R01015, EC 5.3.1.1). Catalysed by triosephosphate isomerase (TIM): H9L41_04185, H9L41_07445.
- D-Fructose 1-phosphate <=> Glycerone phosphate + D-Glyceraldehyde (R02568, EC 4.1.2.13). Catalysed by fructose-bisphosphate aldolase, class II: H9L41_23350.
- D-Mannose => D-Mannose 6-phosphate. Protein N(pi)-phospho-L-histidine + D-Mannose <=> Protein histidine + D-Mannose 6-phosphate (R02630, EC 2.7.1.191). Catalysed by mannose PTS system EIIA component: H9L41_00350.
- L-Fucose => L-Fucono-1,5-lactone. L-Fucose + NAD+ <=> L-Fucono-1,5-lactone + NADH + H+ (R08926, EC 1.1.1.122). Catalysed by D-threo-aldose 1-dehydrogenase: H9L41_11680.
- 2-Dehydro-3-deoxy-L-fuconate => 2,4-Diketo-3-deoxy-L-fuconate. 2-Dehydro-3-deoxy-L-fuconate + NAD+ <=> 2,4-Diketo-3-deoxy-L-fuconate + NADH + H+ (R10690, EC 1.1.1.434). Catalysed by 2-dehydro-3-deoxy-L-fuconate 4-dehydrogenase: H9L41_11685.

Other genes on the map:
- H9L41_02700: AGE family epimerase/isomerase [K29027; EC 5.3.1.7]

This pathway is Fructose and mannose metabolism - Chitinimonas koreensis.
KEGG pathway cks00051
Class: Metabolism > Carbohydrate metabolism

Modules complete in this genome:
- GDP-Man biosynthesis, Fru-6P => GDP-Man (M01000)
